A KEGG organism pathway
Organism: Methylobacterium sp. 4-46 (Prokaryotes > Bacteria > Alphaproteobacteria > Methylobacterium)
The steps and any description are KEGG's general ones. This genome's genes are matched to them by orthology.

Genes
M446_6826: AAA family ATPase, CDC48 subfamily [K13525]
M446_0044: heat shock protein Hsp90 [K04079]
M446_3903: heat shock protein Hsp20 [K13993]
M446_6104: heat shock protein Hsp20 [K13993]

This pathway is Protein processing in endoplasmic reticulum - Methylobacterium sp. 4-46.
KEGG pathway met04141
Class: Genetic Information Processing > Folding, sorting and degradation
